# Fam193b
Organism: Rattus norvegicus (translated from human by orthology)
Identifier: A0A8I6A731

Regulation collected from pathway and interaction resources:
1. A0A0G2JSI8 regulates transcription of Fam193b [HTRIdb; PMID 20610535]
2. A6HC66 regulates transcription of Fam193b [HTRIdb; PMID 19828020]
3. E2f4 regulates transcription of Fam193b [HTRIdb; PMID 17531812]
4. Binding partners, no direction known: Atxn1 [HPRD, SPIKE; PMID 16713569]; Ldoc1 [HPRD, SPIKE; PMID 16189514]